Growth and developmental processes

Organism: Oryza glaberrima
Source: Plant Reactome R-OGL-9030769; GO: developmental process (GO:0032502)

Inferred computationally, by protein orthology, from the curated rice pathway; names of forms and residue numbers follow that pathway's proteins.

Sub-pathways:
- Reproductive structure development
- Vegetative structure development

Participating genes (sub-pathways included) (202): LOC127752535, LOC127752538, LOC127752765, LOC127752818, LOC127752820, LOC127752980, LOC127753308, LOC127753780, LOC127753802, LOC127753821, LOC127754259, LOC127754435, LOC127754743, LOC127754904, LOC127756501, LOC127756786, LOC127756956, LOC127757172, LOC127757872, LOC127758178, LOC127759666, LOC127759863, LOC127760075, LOC127760417, LOC127761670, LOC127761880, LOC127762220, LOC127762433, LOC127762693, LOC127762763, LOC127762969, LOC127763072, LOC127763205, LOC127763390, LOC127763426, LOC127763607, LOC127763783, LOC127763856, LOC127763945, LOC127764667, LOC127764993, LOC127765157, LOC127766065, LOC127766073, LOC127766188, LOC127766236, LOC127766536, LOC127766606, LOC127766609, LOC127766674, LOC127766827, LOC127766861, LOC127766906, LOC127766958, LOC127767087, LOC127767252, LOC127767272, LOC127767397, LOC127767449, LOC127767699, LOC127767734, LOC127768280, LOC127768461, LOC127768491, LOC127768874, LOC127769284, LOC127769342, LOC127769489, LOC127769492, LOC127769665, LOC127770241, LOC127770369, LOC127770440, LOC127770593, LOC127771068, LOC127771125, LOC127771174, LOC127771358, LOC127771504, LOC127772122, LOC127772637, LOC127773008, LOC127773303, LOC127773453, LOC127773686, LOC127773883, LOC127773910, LOC127773995, LOC127773999, LOC127774836, LOC127775482, LOC127775513, LOC127775629, LOC127775665, LOC127776158, LOC127776216, LOC127776452, LOC127776509, LOC127776624, LOC127776737, LOC127776745, LOC127776826, LOC127776856, LOC127777095, LOC127777486, LOC127777743, LOC127778116, LOC127778133, LOC127778294, LOC127778369, LOC127778915, LOC127778958, LOC127779030, LOC127779057, LOC127779190, LOC127779327, LOC127779576, LOC127779684, LOC127781648, LOC127781834, LOC127782111, LOC127782335, LOC127782349, LOC127782456, LOC127783295, LOC127784095, LOC127784247, LOC127784431, LOC127784751, LOC127784966, LOC127785072, LOC127785222, LOC127785249, LOC127785461, LOC127785738, LOC127786038, LOC127786059, LOC127786343, ORGLA01G0061900, ORGLA01G0086900, ORGLA01G0167900, ORGLA01G0192600, ORGLA01G0196100, ORGLA01G0237800, ORGLA01G0239700, ORGLA01G0285100, ORGLA01G0316000, ORGLA01G0343000, ORGLA01G0344300, ORGLA01G0360800, ORGLA01G0363100, ORGLA02G0014200, ORGLA02G0038000, ORGLA02G0085500, ORGLA02G0088400, ORGLA02G0176700, ORGLA02G0204800, ORGLA02G0262700, ORGLA02G0264700, ORGLA02G0287600, ORGLA02G0316600, ORGLA03G0007700, ORGLA03G0048000, ORGLA03G0048100, ORGLA03G0110700, ORGLA03G0140100, ORGLA03G0143100, ORGLA03G0153000, ORGLA03G0298100, ORGLA03G0321800, ORGLA03G0357200, ORGLA04G0016300, ORGLA04G0254900, ORGLA05G0032700, ORGLA05G0068700, ORGLA05G0129100, ORGLA05G0198900, ORGLA06G0080100, ORGLA06G0286200, ORGLA06G0292300, ORGLA07G0005200, ORGLA07G0073000, ORGLA07G0080500, ORGLA07G0124000, ORGLA07G0137500, ORGLA08G0026300, ORGLA08G0026500, ORGLA08G0032000, ORGLA08G0039700, ORGLA08G0045500, ORGLA08G0184300, ORGLA08G0230100, ORGLA09G0072200, ORGLA09G0102300, ORGLA09G0142900, ORGLA10G0088000, ORGLA10G0110500, ORGLA10G0160200, ORGLA11G0129300, ORGLA12G0109100, ORGLA12G0157200, ORGLA12G0163000